# Desulfitobacterium sp. AusDCA

Carbohydrate-active enzymes of this genome, by CAZy family (locus or protein name [GenBank protein]).
Taxonomy ID: 3240383
Lineage: cellular organisms; Bacteria; Bacillati; Bacillota; Clostridia; Eubacteriales; Desulfitobacteriaceae; Desulfitobacterium; unclassified Desulfitobacterium
Glycoside Hydrolases (GH) in 15 proteins; GlycosylTransferases (GT) in 40 proteins; Carbohydrate Esterases (CE) in 5 proteins; Carbohydrate-Binding Modules (CBM) in 11 proteins

GH3 (1): AusDCA_2576 [XWX62465.1]
GH18 (3): AusDCA_0035 [XWX59924.1]; AusDCA_2239 [XWX62128.1]; AusDCA_3965 [XWX63854.1]
GH23 (3): AusDCA_0385 [XWX60274.1]; AusDCA_2206 [XWX62095.1]; AusDCA_1104 [XWX60993.1]
GH77 (1): AusDCA_1538 (fragment) [XWX61427.1]
GH113 (1): AusDCA_1342 [XWX61231.1]
GHnc (3): AusDCA_3468 [XWX63357.1]; AusDCA_2735 [XWX62624.1]; AusDCA_2735 [XWX62624.1]
GT2 (7): AusDCA_1015 [XWX60904.1]; AusDCA_2818 [XWX62707.1]; AusDCA_3959 [XWX63848.1]; AusDCA_3959 [XWX63848.1]; AusDCA_3205 [XWX63094.1]; AusDCA_3907 [XWX63796.1]; AusDCA_0347 [XWX60236.1]
GT4 (14): AusDCA_2215 [XWX62104.1]; AusDCA_2956 [XWX62845.1]; AusDCA_0008 [XWX59897.1]; AusDCA_2958 [XWX62847.1]; AusDCA_2834 [XWX62723.1]; AusDCA_2834 [XWX62723.1]; AusDCA_0006 [XWX59895.1]; AusDCA_4332 [XWX64221.1]; AusDCA_3449 [XWX63338.1]; AusDCA_0004 [XWX59893.1]; AusDCA_4205 [XWX64094.1]; AusDCA_0007 [XWX59896.1]; AusDCA_2264 [XWX62153.1]; AusDCA_0001 [XWX59890.1]
GT5 (1): AusDCA_1536 [XWX61425.1]
GT26 (1): AusDCA_4202 [XWX64091.1]
GT28 (6): AusDCA_3228 [XWX63117.1]; AusDCA_4407 [XWX64296.1]; AusDCA_4407 [XWX64296.1]; AusDCA_0431 [XWX60320.1]; AusDCA_0431 [XWX60320.1]; AusDCA_0156 [XWX60045.1]
GT35 (2): AusDCA_1565 [XWX61454.1]; AusDCA_1533 [XWX61422.1]
GT51 (3): AusDCA_0824 [XWX60713.1]; AusDCA_3653 [XWX63542.1]; AusDCA_3857 [XWX63746.1]
GT84+GH189+GH94 (1): AusDCA_1891 [XWX61780.1]
GT119 (5): AusDCA_0194 [XWX60083.1]; AusDCA_1039 [XWX60928.1]; AusDCA_0430 [XWX60319.1]; AusDCA_3272 [XWX63161.1]; AusDCA_0526 [XWX60415.1]
GTnc (4): AusDCA_2833 [XWX62722.1]; AusDCA_0006 [XWX59895.1]; AusDCA_0338 [XWX60227.1]; AusDCA_0341 (fragment) [XWX60230.1]
CE4 (6): AusDCA_4258 [XWX64147.1]; AusDCA_3140 [XWX63029.1]; AusDCA_3140 [XWX63029.1]; AusDCA_3136 [XWX63025.1]; AusDCA_0646 [XWX60535.1]; AusDCA_1955 [XWX61844.1]
CBM32 (1): AusDCA_3185 [XWX63074.1]
CBM34+GH13 (1): AusDCA_1537 [XWX61426.1]
CBM48+GH13 (1): AusDCA_1532 [XWX61421.1]
CBM50 (10): AusDCA_0172 [XWX60061.1]; AusDCA_4172 [XWX64061.1]; AusDCA_4383 [XWX64272.1]; AusDCA_4383 [XWX64272.1]; AusDCA_2686 [XWX62575.1]; AusDCA_2686 [XWX62575.1]; AusDCA_0879 [XWX60768.1]; AusDCA_1903 [XWX61792.1]; AusDCA_2983 [XWX62872.1]; AusDCA_1643 [XWX61532.1]